Organism: Elaeis guineensis
Source: MapMan bin assignment (PLAZA 5.0)

Genes assigned to this bin (1):
- p5.00_sc00062_p0055

MapMan bin: Coenzyme metabolism > iron-sulfur cluster assembly machinery > mitochondrial ISC system > transfer phase > assembly factor (IBA57)
Identifier: 7.11.2.2.4
Parent bin: Coenzyme metabolism > iron-sulfur cluster assembly machinery > mitochondrial ISC system > transfer phase
